Pathway: Bacterial secretion system - Anaerobacillus isosaccharinicus
KEGG pathway aia03070
Organism: Anaerobacillus isosaccharinicus (Prokaryotes > Bacteria > Bacilli > Anaerobacillus)
The steps and any description are KEGG's general ones. This genome's genes are matched to them by orthology.
Class: Environmental Information Processing > Membrane transport

[Genes]
- secD (AWH56_001045): protein translocase subunit SecD [K03072]
- secF (AWH56_001040): protein translocase subunit SecF [K03074]
- secE (AWH56_007925): preprotein translocase subunit SecE [K03073]
- secG (AWH56_004625): preprotein translocase subunit SecG [K03075]
- secY (AWH56_008105): preprotein translocase subunit SecY [K03076]
- yajC (AWH56_001085): preprotein translocase subunit YajC [K03210]
- spoIIIJ (AWH56_007115): YidC family membrane integrase SpoIIIJ [K03217]
- yidC (AWH56_015055): membrane protein insertase YidC [K03217]
- secA (AWH56_004890): preprotein translocase subunit SecA [K03070; EC 7.4.2.8]
- secA2 (AWH56_005485): accessory Sec system translocase SecA2 [K03070; EC 7.4.2.8]
- ftsY (AWH56_017150): signal recognition particle-docking protein FtsY [K03110]
- ffh (AWH56_017160): signal recognition particle protein [K03106; EC 3.6.5.4]
- tatA (AWH56_012990): twin-arginine translocase TatA/TatE family subunit [K03116]
- AWH56_013400: twin-arginine translocase TatA/TatE family subunit [K03116]
- AWH56_024445: twin-arginine translocase TatA/TatE family subunit [K03116]
- tatC (AWH56_024440): twin-arginine translocase subunit TatC [K03118]
